MapMan bin: Lipid metabolism > glycerolipid biosynthesis > phosphatidate > plastidial phosphatidate biosynthesis
Species: Cenchrus purpureus
Database: MapMan bin assignment (PLAZA 5.0)
Identifier: 5.2.1.1
Parent bin: Lipid metabolism > glycerolipid biosynthesis > phosphatidate
Child terms with annotated genes: Lipid metabolism > glycerolipid biosynthesis > phosphatidate > plastidial phosphatidate biosynthesis > dihydroxyacetone phosphate reductase (SFD1) (2); Lipid metabolism > glycerolipid biosynthesis > phosphatidate > plastidial phosphatidate biosynthesis > glycerol-3-phosphate acyltransferase (ATS1) (2); Lipid metabolism > glycerolipid biosynthesis > phosphatidate > plastidial phosphatidate biosynthesis > lysophosphatidate acyltransferase (ATS2) (3)

Lipid metabolism > glycerolipid biosynthesis > phosphatidate > plastidial phosphatidate biosynthesis > dihydroxyacetone phosphate reductase (SFD1) (2):
GWHGAORA009148, GWHGAORA047118

Lipid metabolism > glycerolipid biosynthesis > phosphatidate > plastidial phosphatidate biosynthesis > glycerol-3-phosphate acyltransferase (ATS1) (2):
- GWHGAORA028515
- GWHGAORA052660

Lipid metabolism > glycerolipid biosynthesis > phosphatidate > plastidial phosphatidate biosynthesis > lysophosphatidate acyltransferase (ATS2) (3):
GWHGAORA018463, GWHGAORA018472, GWHGAORA052146
